Organism: Erigeron canadensis
Source: MapMan bin assignment (PLAZA 5.0)

Integrin-like protein (2):
ECA232G3025, ECA236G2604

Microtubule - linkage regulator (2):
ECA246G1958, ECA248G3323

MapMan bin: Cytoskeleton organisation > cytoskeleton-plasma membrane-cell wall interface
Identifier: 20.6
Parent bin: Cytoskeleton organisation
Child terms with annotated genes: Cytoskeleton organisation > cytoskeleton-plasma membrane-cell wall interface > integrin-like protein (AT14a) (2); Cytoskeleton organisation > cytoskeleton-plasma membrane-cell wall interface > microtubule - plasma membrane linkage regulator (IQD13) (2)
